External stimuli response > pathogen > virus infection > tobamovirus multiplication > replication host factor *(TOM1)
Solanum tuberosum, MapMan bin assignment (Mercator4 v7, UniTato)

Identifier: 26.11.5.6.1
Parent bin: External stimuli response > pathogen > virus infection > tobamovirus multiplication

Genes assigned to this bin (7):
Soltu.DM.10G000180 Sotub10g015910 Sotub09g016890 Soltu.DM.02G019980 Soltu.DM.01G003300 Soltu.DM.04G004340 Soltu.DM.01G044490
